# Man2b2
Organism: Rattus norvegicus (translated from human by orthology)
Identifier: Q7TP34

Regulation collected from pathway and interaction resources:
A6HC66 regulates transcription of Man2b2 [HTRIdb; PMID 19828020]